Protoporphyrin-IX biosynthesis in Ferrimonas sediminicola

Class: Porphyrin-containing compound metabolism. Proteins placed by automatic annotation (unreviewed entries).

Sub-pathway: 5-aminolevulinate from L-glutamyl-tRNA(Glu)
Step 1 of 2: glutamyl-tRNA reductase (EC 1.2.1.70). Genes: hemA (FCL40_09050, A0A4U1BEJ4)
  (S)-4-amino-5-oxopentanoate + tRNA(Glu) + NADP(+) = L-glutamyl-tRNA(Glu) + NADPH + H(+) [RHEA:12344]
Step 2 of 2: glutamate-1-semialdehyde 2,1-aminomutase (EC 5.4.3.8). Genes: hemL (FCL40_02845, A0A4U1BKA6)
  (S)-4-amino-5-oxopentanoate = 5-aminolevulinate [RHEA:14265]

Sub-pathway: coproporphyrinogen-III from 5-aminolevulinate
Step 1 of 4: porphobilinogen synthase (EC 4.2.1.24). Genes: hemB (FCL40_00865, A0A4U1BIG6)
  2 5-aminolevulinate = porphobilinogen + 2 H2O + H(+) [RHEA:24064]
Step 2 of 4: hydroxymethylbilane synthase (EC 2.5.1.61). Genes: hemC (FCL40_00585, A0A4U1BIX2)
  4 porphobilinogen + H2O = hydroxymethylbilane + 4 NH4(+) [RHEA:13185]
Step 3 of 4: uroporphyrinogen-III synthase (EC 4.2.1.75). Genes: FCL40_00590 (A0A4U1BI00)
  hydroxymethylbilane = uroporphyrinogen III + H2O [RHEA:18965]
Step 4 of 4: uroporphyrinogen decarboxylase (EC 4.1.1.37). Genes: hemE (FCL40_01725, A0A4V6WMQ8)
  uroporphyrinogen III + 4 H(+) = coproporphyrinogen III + 4 CO2 [RHEA:19865]

Sub-pathway: protoporphyrinogen-IX from coproporphyrinogen-III (AdoMet route)
Step 1 of 1: coproporphyrinogen dehydrogenase (EC 1.3.98.3). Genes: hemN (FCL40_00390, A0A4U1BLR0)
  coproporphyrinogen III + 2 S-adenosyl-L-methionine = protoporphyrinogen IX + 2 5'-deoxyadenosine + 2 L-methionine + 2 CO2 [RHEA:15425]

Sub-pathway: protoporphyrinogen-IX from coproporphyrinogen-III (O2 route)
Step 1 of 1: coproporphyrinogen oxidase (EC 1.3.3.3). Genes: hemF (FCL40_16465, A0A4U1B8F4)
  coproporphyrinogen III + O2 + 2 H(+) = protoporphyrinogen IX + 2 CO2 + 2 H2O [RHEA:18257]

Sub-pathway: protoporphyrin-IX from protoporphyrinogen-IX
Step 1 of 1: protoporphyrinogen IX dehydrogenase (quinone) (EC 1.3.5.3). Genes: hemG (FCL40_16540, A0A4U1B8W7)
  protoporphyrinogen IX + 3 a menaquinone = protoporphyrin IX + 3 a menaquinol [RHEA:27409]
  protoporphyrinogen IX + 3 a quinone = protoporphyrin IX + 3 a quinol [RHEA:65032]
  protoporphyrinogen IX + 3 a ubiquinone = protoporphyrin IX + 3 a ubiquinol [RHEA:63936]
Step 1 of 1: protoporphyrinogen IX dehydrogenase (quinone) (EC 1.3.5.3). Genes: hemG (FCL40_16530, A0A4V5NWI6)
  protoporphyrinogen IX + 3 a ubiquinone = protoporphyrin IX + 3 a ubiquinol [RHEA:63936]
  protoporphyrinogen IX + 3 a menaquinone = protoporphyrin IX + 3 a menaquinol [RHEA:27409]
  protoporphyrinogen IX + 3 a quinone = protoporphyrin IX + 3 a quinol [RHEA:65032]
Step 1 of 1: protoporphyrinogen IX dehydrogenase (quinone) (EC 1.3.5.3). Genes: hemG (FCL40_03955, A0A4U1BG78)
  protoporphyrinogen IX + 3 a ubiquinone = protoporphyrin IX + 3 a ubiquinol [RHEA:63936]
  protoporphyrinogen IX + 3 a quinone = protoporphyrin IX + 3 a quinol [RHEA:65032]
  protoporphyrinogen IX + 3 a menaquinone = protoporphyrin IX + 3 a menaquinol [RHEA:27409]
